# Starch and sucrose metabolism - Dendrobates tinctorius (dyeing poison frog)
KEGG pathway dtc00500
Organism: Dendrobates tinctorius (dyeing poison frog) (Eukaryotes > Animals > Amphibians > Anura)
Projected from a reference pathway through KEGG orthologs, so not all of it need apply to this organism.
Class: Metabolism > Carbohydrate metabolism

Glycogen biosynthesis, glucose-1P => glycogen/starch (module M00854, complete in this genome):
1. D-Glucose 1-phosphate => UDP-glucose. UTP + D-Glucose 1-phosphate <=> Diphosphate + UDP-glucose (R00289, EC 2.7.7.9). Catalysed by UTP--glucose-1-phosphate uridylyltransferase: 141057229.
2. UDP-glucose => Amylose. UDP-glucose + Amylose <=> UDP + Amylose (R00292, EC 2.4.1.11). Catalysed by glycogen synthase: 141074961, GYS1 (141085509); glycogenin: 141069664, GYG1 (141095187).
3. From the substrate of step 1: D-Glucose 1-phosphate => ADP-glucose. Reaction R00948. No gene is listed for this step.
4. ADP-glucose => Amylose. Reaction R02421. No gene is listed for this step.
5. Amylose <=> Starch (R02110, EC 2.4.1.18). Catalysed by 1,4-alpha-glucan branching enzyme: GBE1 (141097350).

Further reactions:
- Starch => D-Glucose 1-phosphate. Starch + Orthophosphate <=> Amylose + D-Glucose 1-phosphate (R02111, EC 2.4.1.1). Catalysed by glycogen phosphorylase: PYGB (141063441), 141091896, PYGM (141092363); glycogen debranching enzyme: AGL (141085951).
- D-Glucose => D-Glucose 6-phosphate. ATP + D-Glucose <=> ADP + D-Glucose 6-phosphate (R00299, EC 2.7.1.1, 2.7.1.2). Catalysed by hexokinase: 141051284, 141051285; glucokinase: GCK (141100281).
- alpha,alpha-Trehalose => D-Glucose. alpha,alpha-Trehalose + H2O <=> 2 D-Glucose (R00010, EC 3.2.1.28). Catalysed by alpha,alpha-trehalase: TREH (141073478).
- D-Glucose 6-phosphate <=> D-Fructose 6-phosphate (R00771, EC 5.3.1.9). Catalysed by glucose-6-phosphate isomerase: GPI (141097765).
- D-Glucose 1-phosphate => alpha-D-Glucose 1,6-bisphosphate. 3-Phospho-D-glyceroyl phosphate + D-Glucose 1-phosphate <=> 3-Phospho-D-glycerate + alpha-D-Glucose 1,6-bisphosphate (R01660, EC 2.7.1.106). Catalysed by glucose-1,6-bisphosphate synthase: PGM2L1 (141051540).
- Cellobiose => D-Glucose. Cellobiose + H2O <=> 2 D-Glucose (R00306, EC 3.2.1.21). Catalysed by beta-glucosidase: 141075672; beta-glucosidase: 141088549.
- Cellodextrin => Cellobiose + D-Glucose. Cellodextrin + (n-2) H2O <=> (n-2) D-Glucose + Cellobiose (R02887, EC 3.2.1.21). Catalysed by beta-glucosidase: 141075672; beta-glucosidase: 141088549.
- Starch => D-Glucose. Starch + H2O <=> D-Glucose + Starch (R01790, EC 3.2.1.3). Catalysed by maltase-glucoamylase: SI (141092612).
- Starch <=> Dextrin + Maltose (R02112, EC 3.2.1.1). Catalysed by alpha-amylase: 141085984.
- Maltose => D-Glucose. Maltose + H2O <=> 2 D-Glucose (R00028, EC 3.2.1.20). Catalysed by maltase-glucoamylase: SI; lysosomal alpha-glucosidase: GAA (141099954), 141099955; neutral alpha-glucosidase C: GANC (141092000).
- Dextrin => D-Glucose. Dextrin + H2O <=> D-Glucose + Dextrin (R01791, EC 3.2.1.3). Catalysed by maltase-glucoamylase: SI.
- Maltodextrin => Maltose. Maltodextrin + H2O <=> Maltose (R11262, EC 3.2.1.1). Catalysed by alpha-amylase: 141085984.
- UDP-glucose => D-Glucose 1-phosphate. UDP-glucose + H2O <=> UMP + D-Glucose 1-phosphate (R00287, EC 3.6.1.9). Catalysed by ectonucleotide pyrophosphatase/phosphodiesterase family member 1/3: ENPP3 (141089423), ENPP1 (141089424).
- Sucrose => D-Glucose + D-Fructose. Sucrose + H2O <=> D-Fructose + D-Glucose (R00801, EC 3.2.1.20). Catalysed by maltase-glucoamylase: SI; lysosomal alpha-glucosidase: GAA, 141099955; neutral alpha-glucosidase C: GANC.
- D-Fructose => D-Fructose 6-phosphate. ATP + D-Fructose <=> ADP + D-Fructose 6-phosphate (R00760, EC 2.7.1.1). Catalysed by hexokinase: 141051284, 141051285.
- beta-D-Glucoside => D-Glucose. beta-D-Glucoside + H2O <=> D-Glucose + ROH (R03527, EC 3.2.1.21). Catalysed by beta-glucosidase: 141075672; beta-glucosidase: 141088549.

Other genes on the map:
- PGM2 (141075850): phosphoglucomutase / phosphopentomutase [K15779; EC 5.4.2.2, 5.4.2.7]

Modules complete in this genome:
- Glycogen degradation, glycogen => glucose-6P (M00855)
- Glycogen biosynthesis, glucose-1P => glycogen/starch (M00854)
